Organism: Pandion haliaetus. Proteins placed by automatic annotation (unreviewed entries).

Member: 2-(3-amino-3-carboxypropyl)histidine synthase (EC 2.5.1.108). Genes: Dph1 (PANHAL_R10124, A0A7L2WQF5)
  L-histidyl-[translation elongation factor 2] + S-adenosyl-L-methionine = 2-[(3S)-amino-3-carboxypropyl]-L-histidyl-[translation elongation factor 2] + S-methyl-5'-thioadenosine + H(+) [RHEA:36783]
Other members. Genes: Dph2 (PANHAL_R01539, A0A7L2WKP7)

Pathway: peptidyl-diphthamide biosynthesis (protein modification) in Pandion haliaetus.
